Lipid IV(A) biosynthesis in Pseudobacteriovorax antillogorgiicola

Class: Glycolipid biosynthesis. Proteins placed by automatic annotation (unreviewed entries).

Sub-pathway: lipid IV(A) from (3R)-3-hydroxytetradecanoyl-[acyl-carrier-protein] and UDP-N-acetyl-alpha-D-glucosamine
Step 1 of 6: acyl-[acyl-carrier-protein]--UDP-N-acetylglucosamine O-acyltransferase (EC 2.3.1.129). Genes: lpxA (SAMN06296036_1039, A0A1Y6BBP8)
  a (3R)-hydroxyacyl-[ACP] + UDP-N-acetyl-alpha-D-glucosamine = a UDP-3-O-[(3R)-3-hydroxyacyl]-N-acetyl-alpha-D-glucosamine + holo-[ACP] [RHEA:67812]
Step 2 of 6: UDP-3-O-acyl-N-acetylglucosamine deacetylase (EC 3.5.1.108). Genes: lpxC (SAMN06296036_101317, A0A1Y6B667)
  a UDP-3-O-[(3R)-3-hydroxyacyl]-N-acetyl-alpha-D-glucosamine + H2O = a UDP-3-O-[(3R)-3-hydroxyacyl]-alpha-D-glucosamine + acetate [RHEA:67816]
Step 6 of 6: tetraacyldisaccharide 4'-kinase (EC 2.7.1.130). Genes: lpxK (SAMN06296036_13334, A0A1Y6CP99)
  a lipid A disaccharide + ATP = a lipid IVA + ADP + H(+) [RHEA:67840]
